# Photosynthesis > photophosphorylation > chlororespiration > NADH dehydrogenase-like (NDH) complex > assembly and maintenance > Cpn60 chaperonin heterodimer > subunit beta

Organism: Secale cereale
Source: MapMan bin assignment (PLAZA 5.0)

Genes assigned to this bin (7):
GWHGASIY009012, GWHGASIY009018, GWHGASIY013140, GWHGASIY022482, GWHGASIY023667, GWHGASIY023914, GWHGASIY043277

Identifier: 1.1.8.1.6.2.2
Parent bin: Photosynthesis > photophosphorylation > chlororespiration > NADH dehydrogenase-like (NDH) complex > assembly and maintenance > Cpn60 chaperonin heterodimer
